Peptidoglycan biosynthesis in Pediococcus argentinicus

Class: Cell wall biogenesis. Proteins placed by automatic annotation (unreviewed entries).

Member: D-alanine--D-alanine ligase (EC 6.3.2.4). Genes: ddl (IV88_GL000753, A0A0R2NIT5)
  2 D-alanine + ATP = D-alanyl-D-alanine + ADP + phosphate + H(+) [RHEA:11224]
Member: UDP-N-acetylmuramate dehydrogenase (EC 1.3.1.98). Genes: murB (IV88_GL001375, A0A0R2NN73)
  UDP-N-acetyl-alpha-D-muramate + NADP(+) = UDP-N-acetyl-3-O-(1-carboxyvinyl)-alpha-D-glucosamine + NADPH + H(+) [RHEA:12248]
Member: glutamate racemase (EC 5.1.1.3). Genes: murI (IV88_GL000297, A0A0R2NML7)
  L-glutamate = D-glutamate [RHEA:12813]
Member: UDP-N-acetylmuramoyl-L-alanine--D-glutamate ligase (EC 6.3.2.9). Genes: murD (IV88_GL000711, A0A0R2NL79)
  UDP-N-acetyl-alpha-D-muramoyl-L-alanine + D-glutamate + ATP = UDP-N-acetyl-alpha-D-muramoyl-L-alanyl-D-glutamate + ADP + phosphate + H(+) [RHEA:16429]
Member: UDP-N-acetylglucosamine 1-carboxyvinyltransferase (EC 2.5.1.7). Genes: murA (IV88_GL000524, A0A0R2NGK0)
  phosphoenolpyruvate + UDP-N-acetyl-alpha-D-glucosamine = UDP-N-acetyl-3-O-(1-carboxyvinyl)-alpha-D-glucosamine + phosphate [RHEA:18681]
Member: phospho-N-acetylmuramoyl-pentapeptide-transferase (EC 2.7.8.13). Genes: mraY (IV88_GL000712, A0A0R2NG39)
  UDP-N-acetyl-alpha-D-muramoyl-L-alanyl-gamma-D-glutamyl-L-lysyl-D-alanyl-D-alanine + di-trans,octa-cis-undecaprenyl phosphate = Mur2Ac(oyl-L-Ala-gamma-D-Glu-L-Lys-D-Ala-D-Ala)-di-trans,octa-cis-undecaprenyl diphosphate + UMP [RHEA:21920]
Member: undecaprenyldiphospho-muramoylpentapeptide beta-N-acetylglucosaminyltransferase (EC 2.4.1.227). Genes: murG (IV88_GL000710, A0A0R2NHI1)
  Mur2Ac(oyl-L-Ala-gamma-D-Glu-L-Lys-D-Ala-D-Ala)-di-trans,octa-cis-undecaprenyl diphosphate + UDP-N-acetyl-alpha-D-glucosamine = beta-D-GlcNAc-(1->4)-Mur2Ac(oyl-L-Ala-gamma-D-Glu-L-Lys-D-Ala-D-Ala)-di-trans,octa-cis-undecaprenyl diphosphate + UDP + H(+) [RHEA:23192]
Member: UDP-N-acetylmuramate--L-alanine ligase (EC 6.3.2.8). Genes: murC (IV88_GL001642, A0A0R2NIT9)
  UDP-N-acetyl-alpha-D-muramate + L-alanine + ATP = UDP-N-acetyl-alpha-D-muramoyl-L-alanine + ADP + phosphate + H(+) [RHEA:23372]
Member: UDP-N-acetylmuramoyl-tripeptide--D-alanyl-D-alanine ligase (EC 6.3.2.10). Genes: murF (IV88_GL000532, A0A0R2NGP2)
  D-alanyl-D-alanine + UDP-N-acetyl-alpha-D-muramoyl-L-alanyl-gamma-D-glutamyl-meso-2,6-diaminopimelate + ATP = UDP-N-acetyl-alpha-D-muramoyl-L-alanyl-gamma-D-glutamyl-meso-2,6-diaminopimeloyl-D-alanyl-D-alanine + ADP + phosphate + H(+) [RHEA:28374]
  UDP-N-acetyl-alpha-D-muramoyl-L-alanyl-gamma-D-glutamyl-L-lysine + D-alanyl-D-alanine + ATP = UDP-N-acetyl-alpha-D-muramoyl-L-alanyl-gamma-D-glutamyl-L-lysyl-D-alanyl-D-alanine + ADP + phosphate + H(+) [RHEA:16085]
Member: lipid II isoglutaminyl synthase (glutamine-hydrolyzing) (EC 6.3.5.13); glutaminase (EC 3.5.1.2). Genes: gatD (IV88_GL001080, A0A0R2NEX8)
  beta-D-GlcNAc-(1->4)-Mur2Ac(oyl-L-Ala-gamma-D-Glu-L-Lys-D-Ala-D-Ala)-di-trans,octa-cis-undecaprenyl diphosphate + L-glutamine + ATP + H2O = beta-D-GlcNAc-(1->4)-Mur2Ac(oyl-L-Ala-D-isoglutaminyl-L-Lys-D-Ala-D-Ala)-di-trans,octa-cis-undecaprenyl diphosphate + L-glutamate + ADP + phosphate + H(+) [RHEA:57928]
  L-glutamine + H2O = L-glutamate + NH4(+) [RHEA:15889]
Member: lipid II isoglutaminyl synthase (glutamine-hydrolyzing) (EC 6.3.5.13). Genes: murT (IV88_GL001081, A0A0R2NAD1)
  beta-D-GlcNAc-(1->4)-Mur2Ac(oyl-L-Ala-gamma-D-Glu-L-Lys-D-Ala-D-Ala)-di-trans,octa-cis-undecaprenyl diphosphate + L-glutamine + ATP + H2O = beta-D-GlcNAc-(1->4)-Mur2Ac(oyl-L-Ala-D-isoglutaminyl-L-Lys-D-Ala-D-Ala)-di-trans,octa-cis-undecaprenyl diphosphate + L-glutamate + ADP + phosphate + H(+) [RHEA:57928]
  beta-D-GlcNAc-(1->4)-Mur2Ac(oyl-L-Ala-gamma-D-O-P-Glu-L-Lys-D-Ala-D-Ala)-di-trans,octa-cis-undecaprenyl diphosphate + NH4(+) = beta-D-GlcNAc-(1->4)-Mur2Ac(oyl-L-Ala-D-isoglutaminyl-L-Lys-D-Ala-D-Ala)-di-trans,octa-cis-undecaprenyl diphosphate + phosphate + H(+) [RHEA:57932]
  beta-D-GlcNAc-(1->4)-Mur2Ac(oyl-L-Ala-gamma-D-Glu-L-Lys-D-Ala-D-Ala)-di-trans,octa-cis-undecaprenyl diphosphate + ATP = beta-D-GlcNAc-(1->4)-Mur2Ac(oyl-L-Ala-gamma-D-O-P-Glu-L-Lys-D-Ala-D-Ala)-di-trans,octa-cis-undecaprenyl diphosphate + ADP [RHEA:59488]
Other members. Genes: IV88_GL000919 (A0A0R2NF86), IV88_GL001007 (A0A0R2NFK1), murE (IV88_GL001607, A0A0R2NIN7)
